One subsystem of EMBL GEMs Hyphomicrobium nitrativorans NL23, a genome-scale metabolic model of Hyphomicrobium nitrativorans NL23: 5 reactions and 2 genes.
The model file names no subsystems; reactions are grouped by the subsystem or pathway that their identifiers have in BiGG, VMH, KEGG or MetaCyc, so a group may be only a fragment of its pathway.

reaction | equation | compartment | EC | gene rule | PMID
FORAMD | H2O + Formamide -> Formate + Ammonium | cytosol | 3.5.1.49 | WP_023787523.1 | -
Glyoxalate carboligase | 2 Glyoxylate + H+ -> CO2 + 2 Hydroxy 3 oxopropanoate | cytosol | 4.1.1.47 | - | -
2 hydroxy 3 oxopropionate reductase  NAD | (R)-Glycerate + NAD+ <-> H+ + NADH + 2 Hydroxy 3 oxopropanoate | cytosol | 1.1.1, 1.1.1.60 | WP_023787645.1 | -
Inositol catabolic reactions  lumped | ATP + 2-Inosose -> ADP + Dihydroxyacetone phosphate + 2 H+ + Malonate semialdehyde | cytosol | - | - | -
Methyl cis aconitase | 2-Methylcitrate <-> Methylisocitrate | cytosol | - | - | -

Subsystem: Carbohydrates and related molecules